Galactose metabolism in Pseudomonas savastanoi pv. phaseolicola 1448A

Class: Carbohydrate metabolism. Proteins placed by automatic annotation (unreviewed entries).

Member: UDP-glucose 4-epimerase (EC 5.1.3.2). Genes: galE (PSPPH_2479, Q48IV5)
  UDP-alpha-D-glucose = UDP-alpha-D-galactose [RHEA:22168]
